Glutathione biosynthesis in Populus trichocarpa

Class: Sulfur metabolism. Proteins placed by automatic annotation (unreviewed entries).

Sub-pathway: glutathione from L-cysteine and L-glutamate
Step 2 of 2: glutathione synthase (EC 6.3.2.3). Genes: POPTR_013G027200v4 (A0A2K1Y020), POPTR_005G038100 (A0A2K2AB65)
  gamma-L-glutamyl-L-cysteine + glycine + ATP = glutathione + ADP + phosphate + H(+) [RHEA:13557]

Not placed at a step:
Other members. Genes: POPTR_001G104500 (B9GKI0), POPTR_003G126900 (A0A3N7EWQ9)
